Transport, extracellular in Streptomyces thermovulgaris NRRL B 12375
Subsystem of EMBL GEMs Streptomyces thermovulgaris NRRL B 12375, a genome-scale metabolic model of Streptomyces thermovulgaris NRRL B 12375. It holds 30 reactions and 23 genes.
The model file names no subsystems; reactions are grouped by the subsystem or pathway that their identifiers have in BiGG, VMH, KEGG or MetaCyc, so a group may be only a fragment of its pathway.

1. 4 aminobutyrate reversible transport in via proton symport (ABUTt2r)
   4-Aminobutanoate [extracellular space] + H+ [extracellular space] <=> 4-Aminobutanoate [cytosol] + H+ [cytosol]
   Genes: WP_067394193.1 or WP_086794661.1

2. Acetaldehyde reversible transport (ACALDt)
   Acetaldehyde [extracellular space] <=> Acetaldehyde [cytosol]
   Genes: none (spontaneous)

3. D arabinose reversible transport (ARAB_Dt)
   D Arabinose [extracellular space] <=> D Arabinose [cytosol]

4. L arganine reversible transport via proton symport (ARGt2r)
   L-Arginine [extracellular space] + H+ [extracellular space] => L-Arginine [cytosol] + H+ [cytosol]
   Genes: WP_067396560.1

5. ARGtiDF (ARGt5r)
   L-Arginine [extracellular space] <=> L-Arginine [cytosol]
   Genes: WP_067397698.1

6. Benzoate transport (diffusion) (BZt)
   Benzoate [extracellular space] <=> Benzoate [cytosol]
   Genes: none (spontaneous)

7. CAATPS
   ATP [cytosol] + 2 Calcium [cytosol] + H2O [cytosol] => ADP [cytosol] + Phosphate [cytosol] + 2 Calcium [extracellular space] + H+ [extracellular space]
   Genes: WP_067389326.1

8. CO2 transporter via diffusion (CO2t)
   CO2 [extracellular space] <=> CO2 [cytosol]
   Genes: none (spontaneous)

9. D lactate transport via proton symport (D_LACt2)
   H+ [extracellular space] + D-Lactate [extracellular space] <=> H+ [cytosol] + D-Lactate [cytosol]
   Genes: WP_067397652.1

10. Ethanolamine transport via diffusion  extracellular (ETHAt)
   Ethanolamine [extracellular space] <=> Ethanolamine [cytosol]

11. Glyceraldehyde facilitated diffusion (GLYALDt)
   D-Glyceraldehyde [extracellular space] <=> D-Glyceraldehyde [cytosol]
   Genes: WP_067389553.1 or WP_086791357.1

12. Glycolate transport via proton symport, reversible (GLYCLTt2r)
   Glycolate [extracellular space] + H+ [extracellular space] <=> Glycolate [cytosol] + H+ [cytosol]
   Genes: WP_067397652.1

13. Glycerol transport via channel (GLYCt)
   Glycerol [cytosol] <=> Glycerol [extracellular space]
   Genes: WP_067389553.1 or WP_086791357.1

14. H2O transport via diffusion (H2Ot)
   H2O [extracellular space] <=> H2O [cytosol]
   Genes: none (spontaneous)

15. H2St
   Hydrogen sulfide [extracellular space] <=> Hydrogen sulfide [cytosol]
   Genes: none (spontaneous)

16. Potassium reversible transport  via proton symport (Kt2r)
   H+ [extracellular space] + Potassium [extracellular space] => H+ [cytosol] + Potassium [cytosol]
   Genes: WP_067397173.1 or WP_086792562.1 or WP_086793979.1

17. Lactose transport via proton symport (LCTSt)
   H+ [extracellular space] + Lactose [extracellular space] <=> H+ [cytosol] + Lactose [cytosol]

18. L lactate reversible transport via proton symport (L_LACt2r)
   H+ [extracellular space] + L-Lactate [extracellular space] <=> H+ [cytosol] + L-Lactate [cytosol]
   Genes: WP_067397652.1

19. LYStiDF (LYSt5r)
   L-Lysine [extracellular space] <=> L-Lysine [cytosol]
   Genes: WP_067397698.1

20. Sodium proton antiporter  HNA is 11 (NAt3_1)
   Sodium [cytosol] + H+ [extracellular space] => H+ [cytosol] + Sodium [extracellular space]
   Genes: WP_067391508.1 or WP_086791229.1 or WP_086794422.1

21. Ammonia reversible transport (NH4t)
   Ammonium [extracellular space] <=> Ammonium [cytosol]
   Genes: WP_067395672.1 (can also be spontaneous)

22. NMN permease (NMNP)
   NMN [extracellular space] => NMN [cytosol]
   Genes: WP_067397687.1

23. NO transport (diffusion) (NOt)
   Nitric oxide [extracellular space] <=> Nitric oxide [cytosol]

24. O2 transport  diffusion (O2t)
   O2 [extracellular space] <=> O2 [cytosol]
   Genes: none (spontaneous)

25. Ornithine transport via diffusion (ORNt)
   Ornithine [extracellular space] <=> Ornithine [cytosol]
   Genes: WP_067397698.1

26. Phosphate reversible transport via symport (PIt2r)
   H+ [extracellular space] + Phosphate [extracellular space] <=> H+ [cytosol] + Phosphate [cytosol]
   Genes: WP_086793839.1

27. Pantothenate reversible transport via proton symport (PNTOt2)
   H+ [extracellular space] + (R)-Pantothenate [extracellular space] <=> H+ [cytosol] + (R)-Pantothenate [cytosol]
   Genes: WP_067390679.1

28. L proline reversible transport via proton symport (PROt2r)
   H+ [extracellular space] + L-Proline [extracellular space] <=> H+ [cytosol] + L-Proline [cytosol]
   Genes: WP_067388395.1 or WP_086792821.1

29. Succinate transport via proton symport (SUCCt2r)
   H+ [extracellular space] + Succinate [extracellular space] <=> H+ [cytosol] + Succinate [cytosol]
   Genes: WP_067391027.1 or WP_086792050.1

30. Urea transport via facilitate diffusion (UREAt)
   Urea [extracellular space] <=> Urea [cytosol]
   Genes: WP_067389553.1 or WP_067397346.1 or WP_086791357.1